16bestgem Chordaria linearis: formaldehyde oxidation II (glutathione-dependent)
Organism: Chordaria linearis
3 reactions and 3 genes.

1. S-(hydroxymethyl)glutathione synthase (RXN-2961)
   formaldehyde + glutathione → S-(hydroxymethyl)glutathione  (cytosol)

2. S-(hydroxymethyl)glutathione dehydrogenase (RXN-2962)
   S-(hydroxymethyl)glutathione + NAD(P)+ → S-formylglutathione + NAD(P)H + H+  (cytosol)
   Genes: (C_linearis_contig106_997_1) or (C_linearis_contig5_11521_1)

3. S-Formylglutathione hydrolase (S-FORMYLGLUTATHIONE-HYDROLASE-RXN)
   S-formylglutathione + H2O → H+ + formate + glutathione  (cytosol)
   Genes: (C_linearis_contig60_13243_1) or (C_linearis_contig5_11521_1)